Clostridium kluyveri BJN0002

Carbohydrate-active enzymes of this genome, by CAZy family (locus or protein name [GenBank protein]).
Taxonomy ID: 1534
Lineage: cellular organisms; Bacteria; Bacillati; Bacillota; Clostridia; Eubacteriales; Clostridiaceae; Clostridium
Glycoside Hydrolases (GH) in 21 proteins; GlycosylTransferases (GT) in 38 proteins; Carbohydrate Esterases (CE) in 10 proteins; Carbohydrate-Binding Modules (CBM) in 10 proteins

GH13 (1): OP486_03930 [UZQ51335.1]
GH23 (2): OP486_13890 [UZQ49058.1]; OP486_07195 [UZQ51941.1]
GH25 (5): OP486_17135 [UZQ49650.1]; OP486_18310 [UZQ49878.1]; OP486_16625 (fragment) [UZQ49559.1]; OP486_07815 (fragment) [UZQ52052.1]; OP486_16635 (fragment) [UZQ49560.1]
GH57 (1): OP486_15105 [UZQ49277.1]
GH73 (1): OP486_11675 [UZQ48650.1]
GHnc (5): OP486_13590 [UZQ52703.1]; OP486_14250 [UZQ49115.1]; OP486_18240 [UZQ49864.1]; OP486_20980 [UZQ50377.1]; OP486_16990 [UZQ49625.1]
GT2 (9): OP486_12255 [UZQ48755.1]; OP486_00885 [UZQ50762.1]; OP486_07265 [UZQ51955.1]; OP486_02380 [UZQ51047.1]; OP486_02260 [UZQ51024.1]; OP486_19705 [UZQ50139.1]; OP486_03745 [UZQ51299.1]; OP486_21835 [UZQ50539.1]; OP486_15415 [UZQ49330.1]
GT4 (10): OP486_04905 [UZQ51522.1]; OP486_20865 [UZQ50354.1]; OP486_07685 [UZQ52032.1]; OP486_15410 [UZQ49329.1]; OP486_20870 [UZQ50355.1]; OP486_15405 [UZQ49328.1]; OP486_20890 [UZQ50359.1]; OP486_11855 [UZQ48683.1]; OP486_15465 [UZQ49340.1]; OP486_11830 [UZQ48678.1]
GT5 (1): OP486_13840 (GlgA) [UZQ49048.1]
GT8 (1): OP486_00405 [UZQ50671.1]
GT26 (2): OP486_20860 [UZQ50353.1]; OP486_15485 [UZQ49344.1]
GT28 (4): OP486_21590 [UZQ50491.1]; OP486_19180 [UZQ50044.1]; OP486_01160 [UZQ50814.1]; OP486_11910 [UZQ48694.1]
GT35 (2): OP486_13845 [UZQ49049.1]; OP486_04910 (GlgP) [UZQ51523.1]
GT51 (1): OP486_15520 [UZQ49351.1]
GT84+GH189+GH94 (1): OP486_07485 [UZQ51996.1]
GT119 (3): OP486_01460 (SpovE) [UZQ52604.1]; OP486_06065 (RodA) [UZQ52647.1]; OP486_12545 [UZQ48810.1]
GT121 (1): OP486_15460 [UZQ49339.1]
GT133 (1): OP486_15420 [UZQ49331.1]
GTnc+GT2 (1): OP486_19720 [UZQ50142.1]
CE4 (10): OP486_15190 (PdaB) [UZQ52713.1]; OP486_07710 [UZQ52036.1]; OP486_02180 [UZQ51008.1]; OP486_03605 [UZQ51272.1]; OP486_07705 [UZQ52035.1]; OP486_00490 [UZQ50687.1]; OP486_20715 [UZQ50326.1]; OP486_07525 [UZQ52004.1]; OP486_06350 [UZQ51784.1]; OP486_15490 (PdaA) [UZQ49345.1]
CBM32 (1): OP486_17275 [UZQ49678.1]
CBM34+GH13 (1): OP486_13850 [UZQ49050.1]
CBM48+GH13 (2): OP486_13835 (GlgB) [UZQ49047.1]; OP486_13880 (PulA) [UZQ49056.1]
CBM50 (2): OP486_00285 [UZQ50651.1]; OP486_11875 [UZQ48687.1]
CBM50+CBM50 (3): OP486_12995 [UZQ48897.1]; OP486_07215 [UZQ51945.1]; OP486_20520 [UZQ50289.1]
CBM50+CBM50+GH18 (1): OP486_00385 [UZQ50667.1]